# Nicotinate and nicotinamide metabolism - Streptomyces aquilus
KEGG pathway saqu00760
Organism: Streptomyces aquilus (Prokaryotes > Bacteria > Actinomycetota > Streptomyces)
Genes are placed on KEGG's reference pathway by orthology. The organism may not use every step.
Class: Metabolism > Metabolism of cofactors and vitamins

NAD biosynthesis, aspartate => quinolinate => NAD (module M00115, complete in this genome)
Step 1: L-Aspartate => Iminoaspartate. L-Aspartate + Oxygen <=> Iminoaspartate + Hydrogen peroxide (R00481, EC 1.4.3.16). Catalysed by L-aspartate oxidase: EJC51_27435.
Step 2: Iminoaspartate => Quinolinate. Quinolinate + 2 H2O + Orthophosphate <=> Iminoaspartate + Glycerone phosphate (R04292, EC 2.5.1.72). Catalysed by quinolinate synthase: nadA (EJC51_14450).
Step 3: Quinolinate => Nicotinate D-ribonucleotide. Nicotinate D-ribonucleotide + Diphosphate + CO2 <=> Quinolinate + 5-Phospho-alpha-D-ribose 1-diphosphate (R03348, EC 2.4.2.19). Catalysed by nicotinate-nucleotide pyrophosphorylase (carboxylating): EJC51_27440.
Step 4: Nicotinate D-ribonucleotide <=> Deamino-NAD+. ATP + Nicotinate D-ribonucleotide <=> Diphosphate + Deamino-NAD+ (R03005, EC 2.7.7.18). Catalysed by nicotinate-nucleotide adenylyltransferase: EJC51_17010.
Step 5: Deamino-NAD+ => NAD+. ATP + Deamino-NAD+ + L-Glutamine + H2O <=> AMP + Diphosphate + NAD+ + L-Glutamate (R00257, EC 6.3.5.1). Catalysed by NAD+ synthase (glutamine-hydrolysing): EJC51_14930.

Further reactions
* Maleic acid <=> Fumarate (R01087, EC 5.2.1.1). Catalysed by maleate isomerase: EJC51_19405, EJC51_24910.
* Succinate semialdehyde => Succinate. Succinate semialdehyde + NAD+ + H2O <=> Succinate + NADH + H+ (R00713, EC 1.2.1.16). Catalysed by succinate-semialdehyde dehydrogenase / glutarate-semialdehyde dehydrogenase: EJC51_08460, EJC51_29615, EJC51_45355.
* Succinate semialdehyde => Succinate. Succinate semialdehyde + NADP+ + H2O <=> Succinate + NADPH + H+ (R00714, EC 1.2.1.16, 1.2.1.79). Catalysed by succinate-semialdehyde dehydrogenase / glutarate-semialdehyde dehydrogenase: EJC51_08460, EJC51_29615, EJC51_45355.
* Nicotinate D-ribonucleotide <=> Nicotinate. Nicotinate D-ribonucleotide + Diphosphate + ADP + Orthophosphate <=> Nicotinate + 5-Phospho-alpha-D-ribose 1-diphosphate + ATP + H2O + H+ (R01724, EC 6.3.4.21). Catalysed by nicotinate phosphoribosyltransferase: EJC51_19890.
* Nicotinate D-ribonucleotide => Nicotinate D-ribonucleoside. Nicotinate D-ribonucleotide + H2O <=> Nicotinate D-ribonucleoside + Orthophosphate (R03346, EC 3.1.3.5). Catalysed by 5'-nucleotidase: EJC51_23450; 5'-nucleotidase: EJC51_19515.
* Nicotinate D-ribonucleoside <=> Nicotinate. Nicotinate D-ribonucleoside + Orthophosphate <=> Nicotinate + alpha-D-Ribose 1-phosphate + H+ (R02295, EC 2.4.2.1). Catalysed by purine-nucleoside phosphorylase: EJC51_30465.
* Deamino-NAD+ => Nicotinate D-ribonucleotide. Deamino-NAD+ + H2O <=> AMP + Nicotinate D-ribonucleotide (R03004, EC 3.6.1.22). Catalysed by NAD+ diphosphatase: EJC51_31925.
* Nicotinamide => Nicotinate. Nicotinamide + H2O <=> Nicotinate + Ammonia (R01268, EC 3.5.1.19). Catalysed by nicotinamidase/pyrazinamidase: EJC51_19895.
* NAD+ => Nicotinamide D-ribonucleotide. NAD+ + H2O <=> AMP + Nicotinamide D-ribonucleotide (R00103, EC 3.6.1.22). Catalysed by NAD+ diphosphatase: EJC51_31925.
* Nicotinamide D-ribonucleotide <=> NAD+. ATP + Nicotinamide D-ribonucleotide <=> Diphosphate + NAD+ (R00137, EC 2.7.7.18). Catalysed by nicotinate-nucleotide adenylyltransferase: EJC51_17010.
* NAD+ => NADP+. ATP + NAD+ <=> ADP + NADP+ (R00104, EC 2.7.1.23). Catalysed by NAD+ kinase: EJC51_11920.
* NAD+ <=> NADP+. NADPH + NAD+ <=> NADP+ + NADH (R00112, EC 1.6.1.1). Catalysed by NAD(P) transhydrogenase: EJC51_42075.
* NAD+ => Nicotinamide. NAD+ + Histone N6-acetyl-L-lysine + H2O <=> Nicotinamide + Histone-L-lysine + O-Acetyl-ADP-ribose + H+ (R10633, EC 2.3.1.286). Catalysed by NAD-dependent protein deacetylase/lipoamidase: EJC51_37755.
* NAD+ => Nicotinamide. NAD+ + Protein N6-acetyl-L-lysine + H2O <=> Nicotinamide + Protein lysine + O-Acetyl-ADP-ribose + H+ (R10634, EC 2.3.1.286). Catalysed by NAD-dependent protein deacetylase/lipoamidase: EJC51_37755.
* NAD+ <=> NADP+. NADPH + NAD+ + H+ <=> NADP+ + NADH + H+ (R13176, EC 7.1.1.1). Catalysed by proton-translocating NAD(P)+ transhydrogenase subunit alpha: EJC51_04640, EJC51_04645; proton-translocating NAD(P)+ transhydrogenase subunit beta: EJC51_04635.
* Nicotinamide D-ribonucleotide => Nicotinate D-ribonucleotide. Nicotinamide D-ribonucleotide + H2O <=> Nicotinate D-ribonucleotide + Ammonia (R02322, EC 3.5.1.42). Catalysed by nicotinamide-nucleotide amidase: EJC51_34875.
* Nicotinamide D-ribonucleotide => Nicotinamide-beta-riboside. Nicotinamide D-ribonucleotide + H2O <=> Nicotinamide-beta-riboside + Orthophosphate (R02323, EC 3.1.3.5). Catalysed by 5'-nucleotidase: EJC51_23450; 5'-nucleotidase: EJC51_19515.
* Nicotinamide-beta-riboside <=> Nicotinamide. Nicotinamide-beta-riboside + Orthophosphate <=> Nicotinamide + alpha-D-Ribose 1-phosphate (R02294, EC 2.4.2.1). Catalysed by purine-nucleoside phosphorylase: EJC51_30465.

Modules complete in this genome
* NAD biosynthesis, aspartate => quinolinate => NAD (M00115)
